# Glutathione metabolism - Ensifer aridi
KEGG pathway eaw00480
Organism: Ensifer aridi (Prokaryotes > Bacteria > Alphaproteobacteria > Ensifer)
Genes are placed on KEGG's reference pathway by orthology. The organism may not use every step.
Only part of this genome's gene assignments is listed here.
Class: Metabolism > Metabolism of other amino acids

## Reactions
  NADPH + Glutathione disulfide => NADP+ + Glutathione. 2 Glutathione + NADP+ <=> Glutathione disulfide + NADPH + H+ (R00115, EC 1.8.1.7). Catalysed by glutathione reductase (NADPH): gor (ACEP9W_04330).
  Glutathione => Cys-Gly + L-Glutamate. Glutathione + H2O <=> Cys-Gly + L-Glutamate (R00494, EC 3.4.19.13). Catalysed by gamma-glutamyltranspeptidase / glutathione hydrolase: ggt (ACEP9W_13085), ggt (ACEP9W_26660).
  Cys-Gly => Glycine + L-Cysteine. Cys-Gly + H2O <=> L-Cysteine + Glycine (R00899, EC 3.4.11.2). Catalysed by aminopeptidase N: pepN (ACEP9W_08790).
  Glutathione + L-Amino acid => (5-L-Glutamyl)-L-amino acid + Cys-Gly. Glutathione + L-Amino acid <=> Cys-Gly + (5-L-Glutamyl)-L-amino acid (R01262, EC 2.3.2.2). Catalysed by gamma-glutamyltranspeptidase / glutathione hydrolase: ggt.
  RX + Glutathione => R-S-Glutathione. RX + Glutathione <=> Halide + R-S-Glutathione (R03522, EC 2.5.1.18). Catalysed by glutathione S-transferase: ACEP9W_02695, ACEP9W_03120, ACEP9W_08090, ACEP9W_09150, ACEP9W_09170, ACEP9W_12425, ACEP9W_12555, ACEP9W_14555, ACEP9W_18315, ACEP9W_20925, ACEP9W_25000, ACEP9W_25840, ACEP9W_26845, ACEP9W_27135.
  R-S-Glutathione => R-S-Cysteinylglycine + L-Glutamate. R-S-Glutathione + H2O <=> R-S-Cysteinylglycine + L-Glutamate (R03916, EC 2.3.2.2). Catalysed by gamma-glutamyltranspeptidase / glutathione hydrolase: ggt.
  R-S-Cysteinylglycine => S-Substituted L-cysteine + Glycine. R-S-Cysteinylglycine + H2O <=> S-Substituted L-cysteine + Glycine (R04951, EC 3.4.11.2). Catalysed by aminopeptidase N: pepN.
  NADP+ => NADPH. 6-Phospho-D-gluconate + NADP+ <=> D-Ribulose 5-phosphate + CO2 + NADPH + H+ (R01528, EC 1.1.1.44). Catalysed by 6-phosphogluconate dehydrogenase: gndA (ACEP9W_03695).
  NADP+ => NADPH. beta-D-Glucose 6-phosphate + NADP+ <=> D-Glucono-1,5-lactone 6-phosphate + NADPH + H+ (R02736, EC 1.1.1.363, 1.1.1.49). Catalysed by glucose-6-phosphate 1-dehydrogenase: zwf (ACEP9W_10605).
  L-Ornithine => Putrescine. L-Ornithine <=> Putrescine + CO2 (R00670, EC 4.1.1.17). Catalysed by ornithine decarboxylase: odc2 (ACEP9W_16475).
